Pathway: Histidine metabolism - Hyphomonas neptunium
KEGG pathway hne00340
Organism: Hyphomonas neptunium (Prokaryotes > Bacteria > Alphaproteobacteria > Hyphomonas)
Projected from a reference pathway through KEGG orthologs, so not all of it need apply to this organism.
Class: Metabolism > Amino acid metabolism

Histidine degradation, histidine => N-formiminoglutamate => glutamate (module M00045, complete in this genome):
Step 1: L-Histidine => Urocanate. L-Histidine <=> Urocanate + Ammonia (R01168, EC 4.3.1.3). Catalysed by histidine ammonia-lyase: hutH (HNE_2396).
Step 2: Urocanate => 4-Imidazolone-5-propanoate. 4-Imidazolone-5-propanoate <=> Urocanate + H2O (R02914, EC 4.2.1.49). Catalysed by urocanate hydratase: hutU (HNE_2398).
Step 3: 4-Imidazolone-5-propanoate => N-Formimino-L-glutamate. 4-Imidazolone-5-propanoate + H2O <=> N-Formimino-L-glutamate (R02288, EC 3.5.2.7). Catalysed by imidazolonepropionase: hutI (HNE_2395).
Step 4: N-Formimino-L-glutamate => N-Formyl-L-glutamate. N-Formimino-L-glutamate + H2O <=> N-Formyl-L-glutamate + Ammonia (R02286, EC 3.5.3.13). Catalysed by formimidoylglutamate deiminase: hutF (HNE_2394).
Step 5: N-Formyl-L-glutamate => L-Glutamate. N-Formyl-L-glutamate + H2O <=> Formate + L-Glutamate (R00525, EC 3.5.1.68). Catalysed by N-formylglutamate deformylase: hutG (HNE_2397).

Histidine biosynthesis, PRPP => histidine (module M00026, partly present):
Step 1: 5-Phospho-alpha-D-ribose 1-diphosphate <=> 1-(5-Phospho-D-ribosyl)-ATP. 1-(5-Phospho-D-ribosyl)-ATP + Diphosphate <=> ATP + 5-Phospho-alpha-D-ribose 1-diphosphate (R01071, EC 2.4.2.17). Catalysed by ATP phosphoribosyltransferase: hisG (HNE_0579); ATP phosphoribosyltransferase regulatory subunit: HNE_0578.
Step 2: 1-(5-Phospho-D-ribosyl)-ATP => Phosphoribosyl-AMP. 1-(5-Phospho-D-ribosyl)-ATP + H2O <=> Phosphoribosyl-AMP + Diphosphate (R04035, EC 3.6.1.31). Catalysed by phosphoribosyl-ATP pyrophosphohydrolase: hisE (HNE_0064).
Step 3: Phosphoribosyl-AMP => 5-(5-Phospho-D-ribosylaminoformimino)-1-(5-phosphoribosyl)-imidazole-4-carboxamide. Phosphoribosyl-AMP + H2O <=> 5-(5-Phospho-D-ribosylaminoformimino)-1-(5-phosphoribosyl)-imidazole-4-carboxamide (R04037, EC 3.5.4.19). Catalysed by phosphoribosyl-AMP cyclohydrolase: HNE_3376.
Step 4: 5-(5-Phospho-D-ribosylaminoformimino)-1-(5-phosphoribosyl)-imidazole-4-carboxamide <=> N-(5'-Phospho-D-1'-ribulosylformimino)-5-amino-1-(5''-phospho-D-ribosyl)-4-imidazolecarboxamide (R04640, EC 5.3.1.16). Catalysed by phosphoribosylformimino-5-aminoimidazole carboxamide ribotide isomerase: hisA (HNE_0070).
Step 5: N-(5'-Phospho-D-1'-ribulosylformimino)-5-amino-1-(5''-phospho-D-ribosyl)-4-imidazolecarboxamide => D-erythro-1-(Imidazol-4-yl)glycerol 3-phosphate. N-(5'-Phospho-D-1'-ribulosylformimino)-5-amino-1-(5''-phospho-D-ribosyl)-4-imidazolecarboxamide + L-Glutamine <=> D-erythro-1-(Imidazol-4-yl)glycerol 3-phosphate + 1-(5'-Phosphoribosyl)-5-amino-4-imidazolecarboxamide + L-Glutamate (R04558, EC 4.3.2.10). Catalysed by imidazole glycerol-phosphate synthase subunit HisF: hisF (HNE_0066); imidazole glycerol-phosphate synthase subunit HisH: hisH (HNE_0071).
Step 6: D-erythro-1-(Imidazol-4-yl)glycerol 3-phosphate => 3-(Imidazol-4-yl)-2-oxopropyl phosphate. D-erythro-1-(Imidazol-4-yl)glycerol 3-phosphate <=> 3-(Imidazol-4-yl)-2-oxopropyl phosphate + H2O (R03457, EC 4.2.1.19). Catalysed by imidazoleglycerol-phosphate dehydratase: hisB (HNE_0073).
Step 7: 3-(Imidazol-4-yl)-2-oxopropyl phosphate <=> L-Histidinol phosphate. L-Histidinol phosphate + 2-Oxoglutarate <=> 3-(Imidazol-4-yl)-2-oxopropyl phosphate + L-Glutamate (R03243, EC 2.6.1.9). Catalysed by histidinol-phosphate aminotransferase: HNE_0095, hisC (HNE_1125), HNE_2357.
Step 8: L-Histidinol phosphate => L-Histidinol. Reaction R03013. No gene is listed for this step.
Step 9: L-Histidinol => L-Histidinal. L-Histidinol + NAD+ <=> L-Histidinal + NADH + H+ (R03012, EC 1.1.1.23). Catalysed by histidinol dehydrogenase: hisD (HNE_1346).
Step 10: L-Histidinal => L-Histidine. L-Histidinal + H2O + NAD+ <=> L-Histidine + NADH + H+ (R01163, EC 1.1.1.23). Catalysed by histidinol dehydrogenase: hisD.

Further reactions:
* L-Glutamate + L-Cysteine => gamma-L-Glutamyl-L-cysteine. ATP + L-Glutamate + L-Cysteine <=> ADP + Orthophosphate + gamma-L-Glutamyl-L-cysteine (R00894, EC 6.3.2.2). Catalysed by glutamate---cysteine ligase: HNE_1374.
* Imidazole-4-acetaldehyde => Imidazole-4-acetate. Imidazole-4-acetaldehyde + NAD+ + H2O <=> Imidazole-4-acetate + NADH + H+ (R04065, EC 1.2.1.3). Catalysed by aldehyde dehydrogenase (NAD+): HNE_3109.

Compounds on the reference map, across all species:
L-Glutamate; 2-Oxoglutarate; L-Aspartate; 5-Phospho-alpha-D-ribose 1-diphosphate; L-Histidine; Carnosine; Histamine; N-Formimino-L-glutamate; Urocanate; L-Histidinol; N-Formyl-L-aspartate; N-Formyl-L-glutamate; L-Histidinol phosphate; N(pi)-Methyl-L-histidine; beta-Alanyl-N(pi)-methyl-L-histidine; 3-(Imidazol-4-yl)-2-oxopropyl phosphate; L-Histidinal; 1-(5-Phospho-D-ribosyl)-ATP; Phosphoribosyl-AMP; Imidazole-4-acetate; Imidazol-5-yl-pyruvate; N-Formimino-L-aspartate; 4-Imidazolone-5-propanoate; 1-(5-Phosphoribosyl)imidazole-4-acetate; D-erythro-1-(Imidazol-4-yl)glycerol 3-phosphate; 1-(5'-Phosphoribosyl)-5-amino-4-imidazolecarboxamide; 5-(5-Phospho-D-ribosylaminoformimino)-1-(5-phosphoribosyl)-imidazole-4-carboxamide; N-(5'-Phospho-D-1'-ribulosylformimino)-5-amino-1-(5''-phospho-D-ribosyl)-4-imidazolecarboxamide; N-Methylhistamine; Imidazole-4-acetaldehyde; (1-Ribosylimidazole)-4-acetate; 4-Imidazolone-5-acetate; 4-(beta-Acetylaminoethyl)imidazole; Hydantoin-5-propionate; Imidazole lactate; Ergothioneine; Thiourocanic acid; 4-Oxoglutaramate; Hercynine; Methylimidazole acetaldehyde; Methylimidazoleacetic acid; N-Carbamyl-L-glutamate; Isoglutamine; Formylisoglutamine; Dihydrourocanate; S-(Hercyn-2-yl)-L-cysteine S-oxide; gamma-L-Glutamyl-S-(hercyn-2-yl)-L-cysteine S-oxide

Modules complete in this genome:
* Histidine degradation, histidine => N-formiminoglutamate => glutamate (M00045)

Related pathways:
* Pentose phosphate pathway; Purine metabolism; Alanine, aspartate and glutamate metabolism
